Methionine and cysteine metabolism in Lachnospiraceae nov ERR2221278
Subsystem of AGORA2 Lachnospiraceae nov ERR2221278, a genome-scale metabolic model of Lachnospiraceae nov ERR2221278, version 2.01. It holds 19 reactions and 18 genes.
Reactions are grouped by the subsystem they have in other AGORA2 strains.

1. O-Acetyl-L-homoserine acetate-lyase, EC 2.5.1.49
   O-Acetyl-L-homoserine + Reduced thioredoxin + thiosulfate(2-) ⇌ Acetate + H+ + L-homocysteine + Sulfite + Oxidized thioredoxin  (cytoplasm)
   Genes: ERR2221278.contigs.RAST.CDS.2046 or ERR2221278.contigs.RAST.CDS.2848

2. cysteine synthase (Thiosulfate), EC 2.5.1.47
   O-Acetyl-L-serine + Reduced thioredoxin + thiosulfate(2-) ⇌ Acetate + L-cysteine + H+ + Sulfite + Oxidized thioredoxin  (cytoplasm)
   Genes: ERR2221278.contigs.RAST.CDS.1152 or ERR2221278.contigs.RAST.CDS.2953 or ERR2221278.contigs.RAST.CDS.2047 or ERR2221278.contigs.RAST.CDS.1894

3. Cysteine Desulfhydrase, EC 4.4.1.1
   L-cysteine + H2O → Hydrogen sulfide + Ammonium + Pyruvate  (cytoplasm)
   Genes: ERR2221278.contigs.RAST.CDS.3140 or ERR2221278.contigs.RAST.CDS.2531

4. O-acetylhomoserine (thiol)-lyase, EC 2.5.1.49
   O-Acetyl-L-homoserine + Hydrogen sulfide → Acetate + H+ + L-homocysteine  (cytoplasm)
   Genes: ERR2221278.contigs.RAST.CDS.2046 or ERR2221278.contigs.RAST.CDS.2848

5. Adenosylhomocysteinase, EC 3.3.1.1
   S-Adenosyl-L-homocysteine + H2O ⇌ Adenosine + L-homocysteine  (cytoplasm)
   Genes: ERR2221278.contigs.RAST.CDS.1644

6. homocysteine S-methyltransferase, EC 2.1.1.10
   S-Adenosyl-L-methionine + L-homocysteine → S-Adenosyl-L-homocysteine + H+ + L-methionine  (cytoplasm)
   Genes: ERR2221278.contigs.RAST.CDS.3116

7. Methionine Adenosyltransferase, EC 2.5.1.6
   ATP + H2O + L-methionine → S-Adenosyl-L-methionine + phosphate + Diphosphate  (cytoplasm)
   Genes: ERR2221278.contigs.RAST.CDS.1605

8. 5-MethyltetrahydrofolateL-homocysteine S-methyltransferase, EC 2.1.1.13
   5-Methyltetrahydrofolate + L-homocysteine ⇌ H+ + L-methionine + 5,6,7,8-Tetrahydrofolate  (cytoplasm)
   Genes: ERR2221278.contigs.RAST.CDS.842

9. Homocysteine Methyltransferase, EC 2.1.1.10
   L-homocysteine + S-Methyl-L-methionine → H+ + 2 L-methionine  (cytoplasm)
   Genes: ERR2221278.contigs.RAST.CDS.3116

10. cysteine synthase, EC 2.5.1.47
   O-Acetyl-L-serine + Hydrogen sulfide → Acetate + L-cysteine + H+  (cytoplasm)
   Genes: ERR2221278.contigs.RAST.CDS.2047 or ERR2221278.contigs.RAST.CDS.1894 or ERR2221278.contigs.RAST.CDS.1152 or ERR2221278.contigs.RAST.CDS.2953

11. O-Acetyl-L-homoserine succinate-lyase (adding cysteine), EC 2.5.1.48
   O-Acetyl-L-homoserine + L-cysteine → Acetate + L-cystathionine + H+  (cytoplasm)
   Genes: ERR2221278.contigs.RAST.CDS.2183

12. cystathionine b-lyase, EC 4.4.1.8
   L-cystathionine + H2O → L-homocysteine + Ammonium + Pyruvate  (cytoplasm)
   Genes: ERR2221278.contigs.RAST.CDS.2531 or ERR2221278.contigs.RAST.CDS.3140

13. O-succinylhomoserine lyase reversible, EC 4.2.99.9
   L-cysteine + O-Succinyl-L-homoserine ⇌ L-cystathionine + H+ + Succinate  (cytoplasm)
   Genes: ERR2221278.contigs.RAST.CDS.2183

14. O-succinylhomoserine lyase (elimination), reversible, EC 4.2.99.9
   H2O + O-Succinyl-L-homoserine ⇌ 2-Oxobutanoate + H+ + Ammonium + Succinate  (cytoplasm)
   Genes: ERR2221278.contigs.RAST.CDS.2183

15. O-succinylhomoserine lyase (H2S), irreversible, EC 4.2.99.9
   Hydrogen sulfide + O-Succinyl-L-homoserine → H+ + L-homocysteine + Succinate  (cytoplasm)
   Genes: ERR2221278.contigs.RAST.CDS.2848 or ERR2221278.contigs.RAST.CDS.2046

16. 2-Hydroxy-3-keto-5-methylthiopentenyl-1-phosphate isomerase, EC 5.3.2.5
   2-Hydroxy-3-keto-5-methylthiopentenyl-1-phosphate → 2,3-diketo-5-methylthio-1-phosphopentane  (cytoplasm)
   Genes: ERR2221278.contigs.RAST.CDS.5156

17. homoserine O-succinyltransferase, EC 2.3.1.46
   L-homoserine + Succinyl-CoA → CoA + O-Succinyl-L-homoserine  (cytoplasm)
   Genes: ERR2221278.contigs.RAST.CDS.4135

18. Serine acetyltransferase (EC 2.3.1.30)
   Acetyl-CoA + L-serine → O-Acetyl-L-serine + CoA  (cytoplasm)
   Genes: ERR2221278.contigs.RAST.CDS.2095

19. L-Serine Ammonia-Lyase Ec:4.3.1.17
   L-serine → Ammonium + Pyruvate  (cytoplasm)
   Genes: ERR2221278.contigs.RAST.CDS.2318 and ERR2221278.contigs.RAST.CDS.2319